# Glycine, serine and threonine metabolism - Thalassoglobus polymorphus
KEGG pathway tpol00260
Organism: Thalassoglobus polymorphus (Prokaryotes > Bacteria > Planctomycetota > Thalassoglobus)
Derived from the reference map by orthology, which does not show that the pathway is active here.
Class: Metabolism > Amino acid metabolism

Glycine cleavage system (module M00621, complete in this genome)
(1) Glycine + Lipoylprotein <=> [Protein]-S8-aminomethyldihydrolipoyllysine + CO2 (R03425, EC 1.4.4.2). Catalysed by glycine cleavage system P protein (glycine dehydrogenase) subunit 1: gcvPA (Mal48_37930); glycine cleavage system P protein (glycine dehydrogenase) subunit 2: gcvPB (Mal48_37920).
(2) [Protein]-S8-aminomethyldihydrolipoyllysine + Tetrahydrofolate <=> Dihydrolipoylprotein + 5,10-Methylenetetrahydrofolate + Ammonia (R04125, EC 2.1.2.10). Catalysed by glycine cleavage system T protein (aminomethyltransferase): gcvT_2 (Mal48_24950).
(3) Dihydrolipoylprotein => Lipoylprotein. Dihydrolipoylprotein + NAD+ <=> Lipoylprotein + NADH + H+ (R03815, EC 1.8.1.4). Catalysed by dihydrolipoyl dehydrogenase: lpdA (Mal48_12540), lpd (Mal48_37620).
(4) From the substrate of step 2: Glycine + Tetrahydrofolate => Ammonia + 5,10-Methylenetetrahydrofolate. Glycine + Tetrahydrofolate + NAD+ <=> 5,10-Methylenetetrahydrofolate + Ammonia + CO2 + NADH + H+ (R01221, EC 1.4.1.27). Catalysed by glycine cleavage system P protein (glycine dehydrogenase) subunit 1: gcvPA; glycine cleavage system P protein (glycine dehydrogenase) subunit 2: gcvPB; dihydrolipoyl dehydrogenase: lpdA, lpd; glycine cleavage system T protein (aminomethyltransferase): gcvT_2; glycine cleavage system H protein: gcvH_1 (Mal48_23590), gcvH_2 (Mal48_37940).

Threonine biosynthesis, aspartate => homoserine => threonine (module M00018, partly present)
(1) L-Aspartate => 4-Phospho-L-aspartate. ATP + L-Aspartate <=> ADP + 4-Phospho-L-aspartate (R00480, EC 2.7.2.4). Catalysed by aspartate kinase: lysC (Mal48_48980).
(2) 4-Phospho-L-aspartate => L-Aspartate 4-semialdehyde. L-Aspartate 4-semialdehyde + Orthophosphate + NADP+ <=> 4-Phospho-L-aspartate + NADPH + H+ (R02291, EC 1.2.1.11). Catalysed by aspartate-semialdehyde dehydrogenase: asd (Mal48_31120).
(3) L-Aspartate 4-semialdehyde <=> L-Homoserine. L-Homoserine + NAD+ <=> L-Aspartate 4-semialdehyde + NADH + H+ (R01773, EC 1.1.1.3). Catalysed by homoserine dehydrogenase: hom (Mal48_21260). Alternatively: L-Homoserine + NADP+ <=> L-Aspartate 4-semialdehyde + NADPH + H+ (R01775, EC 1.1.1.3). Catalysed by homoserine dehydrogenase: hom.
(4) L-Homoserine => O-Phospho-L-homoserine. Reaction R01771. No gene is listed for this step.
(5) O-Phospho-L-homoserine => L-Threonine. O-Phospho-L-homoserine + H2O <=> L-Threonine + Orthophosphate (R01466, EC 4.2.3.1). Catalysed by threonine synthase: thrC_1 (Mal48_04220), thrC_2 (Mal48_19860), thrC_3 (Mal48_31260).

Betaine degradation, bacteria, betaine => pyruvate (module M00975, partly present)
(1) Betaine => N,N-Dimethylglycine. Reaction R13016. No gene is listed for this step.
(2) N,N-Dimethylglycine => Sarcosine. Reaction R01564 or R01565 or R13028. No gene is listed for this step.
(3) Sarcosine => Glycine. Sarcosine + H2O + Oxygen <=> Glycine + Formaldehyde + Hydrogen peroxide (R00610, EC 1.5.3.1). Catalysed by sarcosine oxidase: soxA (Mal48_22450).
(4) Glycine <=> L-Serine. 5,10-Methylenetetrahydrofolate + Glycine + H2O <=> Tetrahydrofolate + L-Serine (R00945, EC 2.1.2.1). Catalysed by glycine hydroxymethyltransferase: glyA (Mal48_44260).
(5) L-Serine => Pyruvate. L-Serine <=> Pyruvate + Ammonia (R00220, EC 4.3.1.19). Catalysed by threonine dehydratase: ilvA (Mal48_14860), tdcB (Mal48_29310).

Serine biosynthesis, glycerate-3P => serine (module M00020, partly present)
(1) 3-Phospho-D-glycerate <=> 3-Phosphonooxypyruvate. 3-Phospho-D-glycerate + NAD+ <=> 3-Phosphonooxypyruvate + NADH + H+ (R01513, EC 1.1.1.95). Catalysed by D-3-phosphoglycerate dehydrogenase / 2-oxoglutarate reductase: hprA_2 (Mal48_42300), serA_2 (Mal48_46940).
(2) 3-Phosphonooxypyruvate <=> O-Phospho-L-serine. O-Phospho-L-serine + 2-Oxoglutarate <=> 3-Phosphonooxypyruvate + L-Glutamate (R04173, EC 2.6.1.52). Catalysed by phosphoserine aminotransferase: serC (Mal48_20070).
(3) O-Phospho-L-serine => L-Serine. Reaction R00582. No gene is listed for this step.

Further reactions
N(alpha)-Acetyl-L-2,4-diaminobutyrate => L-2,4-Diaminobutanoate. N(alpha)-Acetyl-L-2,4-diaminobutyrate + H2O <=> L-2,4-Diaminobutanoate + Acetate (R09801, EC 3.5.1.125). Catalysed by N2-acetyl-L-2,4-diaminobutanoate deacetylase: Mal48_29410.
L-Cystathionine <=> L-Cysteine. L-Cystathionine + H2O <=> L-Cysteine + Ammonia + 2-Oxobutanoate (R01001, EC 4.4.1.1). Catalysed by cystathionine gamma-lyase: metB (Mal48_12790).
L-2,4-Diaminobutanoate => 1,3-Diaminopropane. L-2,4-Diaminobutanoate <=> 1,3-Diaminopropane + CO2 (R07650, EC 4.1.1.86). Catalysed by L-2,4-diaminobutyrate decarboxylase: ddc_1 (Mal48_19290).
(2S,3S)-2-Acetamido-3-hydroxy-4-aminobutyrate => 4-Amino-L-allothreonine. (2S,3S)-2-Acetamido-3-hydroxy-4-aminobutyrate + H2O <=> 4-Amino-L-allothreonine + Acetate (R13639, EC 3.5.1.125). Catalysed by N2-acetyl-L-2,4-diaminobutanoate deacetylase: Mal48_29410.
L-Threonine <=> Glycine. L-Threonine <=> Glycine + Acetaldehyde (R00751, EC 4.1.2.48). Catalysed by threonine aldolase: ltaA (Mal48_46430).
Glycine <=> L-2-Amino-3-oxobutanoic acid. Acetyl-CoA + Glycine <=> CoA + L-2-Amino-3-oxobutanoic acid (R00371, EC 2.3.1.29). Catalysed by glycine C-acetyltransferase: kbl (Mal48_29880).
Glycine <=> Glyoxylate. Glycine + 2-Oxoglutarate <=> Glyoxylate + L-Glutamate (R00372, EC 2.6.1.44). Catalysed by alanine-glyoxylate transaminase / serine-glyoxylate transaminase / serine-pyruvate transaminase: pucG (Mal48_25010).
Glycine <=> L-Allothreonine. L-Allothreonine <=> Glycine + Acetaldehyde (R06171, EC 4.1.2.48). Catalysed by threonine aldolase: ltaA.
L-Threonine => 2-Oxobutanoate. L-Threonine <=> 2-Oxobutanoate + Ammonia (R00996, EC 4.3.1.19). Catalysed by threonine dehydratase: ilvA, tdcB.
L-Threonine => L-2-Amino-3-oxobutanoic acid. L-Threonine + NAD+ <=> L-2-Amino-3-oxobutanoic acid + NADH + H+ (R01465, EC 1.1.1.103). Catalysed by threonine 3-dehydrogenase: tdh (Mal48_29300).
L-Serine <=> Hydroxypyruvate. L-Serine + Pyruvate <=> Hydroxypyruvate + L-Alanine (R00585, EC 2.6.1.51). Catalysed by alanine-glyoxylate transaminase / serine-glyoxylate transaminase / serine-pyruvate transaminase: pucG.
L-Serine <=> Glycine. L-Serine + Glyoxylate <=> Hydroxypyruvate + Glycine (R00588, EC 2.6.1.45). Catalysed by alanine-glyoxylate transaminase / serine-glyoxylate transaminase / serine-pyruvate transaminase: pucG.
L-Serine => L-Tryptophan. L-Serine + Indoleglycerol phosphate <=> L-Tryptophan + D-Glyceraldehyde 3-phosphate + H2O (R02722, EC 4.2.1.20). Catalysed by tryptophan synthase alpha chain: trpA (Mal48_29780); tryptophan synthase beta chain: trpB (Mal48_29790).
D-Glycerate => 2-Phospho-D-glycerate. D-Glycerate + ATP <=> 2-Phospho-D-glycerate + ADP (R08572, EC 2.7.1.165). Catalysed by glycerate 2-kinase: ttuD (Mal48_37280).
2-Phospho-D-glycerate <=> 3-Phospho-D-glycerate (R01518, EC 5.4.2.12). Catalysed by 2,3-bisphosphoglycerate-independent phosphoglycerate mutase: Mal48_29470, Mal48_46050.

Modules complete in this genome
Glycine cleavage system (M00621)
